Enterobacterial common antigen biosynthesis in Escherichia coli O127:H6 str. E2348/69

Class: Bacterial outer membrane biogenesis. Proteins placed by automatic annotation (unreviewed entries).

Member: dTDP-4-amino-4,6-dideoxygalactose transaminase (EC 2.6.1.59). Genes: rffA (E2348C_4092, B7UMP7)
  dTDP-4-amino-4,6-dideoxy-alpha-D-galactose + 2-oxoglutarate = dTDP-4-dehydro-6-deoxy-alpha-D-glucose + L-glutamate [RHEA:10368]
Member: UDP-N-acetylglucosamine 2-epimerase (non-hydrolyzing) (EC 5.1.3.14). Genes: rffE (E2348C_4087, B7UMP2)
  UDP-N-acetyl-alpha-D-glucosamine = UDP-N-acetyl-alpha-D-mannosamine [RHEA:17213]
Member: UDP-N-acetyl-D-mannosamine dehydrogenase (EC 1.1.1.336). Genes: rffD (E2348C_4088, B7UMP3)
  UDP-N-acetyl-alpha-D-mannosamine + 2 NAD(+) + H2O = UDP-N-acetyl-alpha-D-mannosaminouronate + 2 NADH + 3 H(+) [RHEA:25780]
Member: UDP-N-acetylglucosamine--undecaprenyl-phosphate N-acetylglucosaminephosphotransferase (EC 2.7.8.33). Genes: rfe (E2348C_4085, B7UMP0)
  di-trans,octa-cis-undecaprenyl phosphate + UDP-N-acetyl-alpha-D-glucosamine = N-acetyl-alpha-D-glucosaminyl-di-trans,octa-cis-undecaprenyl diphosphate + UMP [RHEA:28090]
Member: dTDP-4-amino-4,6-dideoxy-D-galactose acyltransferase (EC 2.3.1.210). Genes: rffC (E2348C_4091, B7UMP6)
  dTDP-4-amino-4,6-dideoxy-alpha-D-galactose + acetyl-CoA = dTDP-4-acetamido-4,6-dideoxy-alpha-D-galactose + CoA + H(+) [RHEA:34443]
Other members. Genes: wecH (E2348C_3813, B7ULC2), wzzE (E2348C_4086, B7UMP1), wzxE (E2348C_4093, B7UNB0)
